Oligella sp. MSHR50489EDL
=========================

Carbohydrate-active enzymes of this genome, by CAZy family (locus or protein name [GenBank protein]).
Taxonomy ID: 3139409
Lineage: cellular organisms; Bacteria; Pseudomonadati; Pseudomonadota; Betaproteobacteria; Burkholderiales; Alcaligenaceae; Oligella; unclassified Oligella
Glycoside Hydrolases (GH) in 10 proteins; GlycosylTransferases (GT) in 24 proteins; Carbohydrate Esterases (CE) in 1 proteins; Carbohydrate-Binding Modules (CBM) in 2 proteins

GH3
  AAEX37_01909 (NagZ) [XVN74812.1]
GH23
  AAEX37_00637 (SlT) [XVN73572.1]
GH23+CBM50
  AAEX37_00787 [XVN73716.1]
GH24
  AAEX37_01939 (RrrD) [XVN74840.1]
GH31
  AAEX37_00774 [XVN73704.1]
GH102
  AAEX37_00303 [XVN73245.1]
GH103
  AAEX37_01905 (MltB) (fragment) [XVN74808.1]
  AAEX37_01702 [XVN74607.1]
GHnc
  AAEX37_01058 [XVN73979.1]
  AAEX37_01855 [XVN74759.1]
GT1
  AAEX37_00543 [XVN73481.1]
GT2
  AAEX37_00644 [XVN73579.1]
  AAEX37_00892 (Arnc_2) [XVN73816.1]
  AAEX37_00191 (Arnc_1) [XVN73139.1]
  AAEX37_02462 [XVN75360.1]
GT4
  AAEX37_00195 [XVN73143.1]
  AAEX37_00397 (PglA) [XVN73337.1]
  AAEX37_02371 (Msha_2) [XVN75269.1]
  AAEX37_00395 (PglH) [XVN73335.1]
  AAEX37_02463 [XVN75361.1]
GT4+GT4
  AAEX37_00396 (Msha_1) [XVN73336.1]
GT9
  AAEX37_00274 (RfaC) [XVN73216.1]
  AAEX37_01535 [XVN74444.1]
GT19
  AAEX37_01339 (LpxB) [XVN74257.1]
GT28
  AAEX37_00761 (MurG) [XVN73691.1]
GT30
  AAEX37_00275 (WaaA) [XVN73217.1]
GT51
  AAEX37_02404 (MrcA) [XVN75302.1]
  AAEX37_02207 (MtgA) [XVN75106.1]
GT104
  AAEX37_01124 [XVN74044.1]
GT107+GT107
  AAEX37_02210 [XVN75109.1]
GT119
  AAEX37_00658 (MrdB) [XVN73593.1]
  AAEX37_00760 (FtsW) [XVN73690.1]
GT121
  AAEX37_02376 [XVN75274.1]
GTnc
  AAEX37_02225 (fragment) [XVN75124.1]
CE11
  AAEX37_00767 (LpxC) [XVN73697.1]
CBM50
  AAEX37_01181 (NlpD) [XVN74100.1]